Vancomycin resistance - Pseudomonas amygdali
KEGG pathway pamg01502
Organism: Pseudomonas amygdali (Prokaryotes > Bacteria > other Gammaproteobacteria > Pseudomonas)
The steps and any description are KEGG's general ones. This genome's genes are matched to them by orthology.
Class: Human Diseases > Drug resistance: antimicrobial

Genes
- BKM19_024165: D-alanine--D-alanine ligase [K01921; EC 6.3.2.4]
- BKM19_023210: D-alanine--D-alanine ligase [K01921; EC 6.3.2.4]
- alr (BKM19_002695): alanine racemase [K01775; EC 5.1.1.1]
- BKM19_024195: UDP-N-acetylmuramoyl-tripeptide--D-alanyl-D-alanine ligase [K01929; EC 6.3.2.10]
- BKM19_024190: phospho-N-acetylmuramoyl-pentapeptide-transferase [K01000; EC 2.7.8.13]
- murG (BKM19_024175): undecaprenyldiphospho-muramoylpentapeptide beta-N-acetylglucosaminyltransferase [K02563; EC 2.4.1.227]
